# ABC transporters - Mycolicibacterium sarraceniae
KEGG pathway msar02010
Organism: Mycolicibacterium sarraceniae (Prokaryotes > Bacteria > Actinomycetota > Mycolicibacterium)
The steps and any description are KEGG's general ones. This genome's genes are matched to them by orthology.
Class: Environmental Information Processing > Membrane transport

The ATP-binding cassette (ABC) transporters form one of the largest known protein families, and are widespread in bacteria, archaea, and eukaryotes. They couple ATP hydrolysis to active transport of a wide variety of substrates such as ions, sugars, lipids, sterols, peptides, proteins, and drugs. The structure of a prokaryotic ABC transporter usually consists of three components; typically two integral membrane proteins each having six transmembrane segments, two peripheral proteins that bind and hydrolyze ATP, and a periplasmic (or lipoprotein) substrate-binding protein. Many of the genes for the three components form operons as in fact observed in many bacterial and archaeal genomes. On the other hand, in a typical eukaryotic ABC transporter, the membrane spanning protein and the ATP-binding protein are fused, forming a multi-domain protein with the membrane-spanning domain (MSD) and the nucleotide-binding domain (NBD).

Interactions and regulation (reference wiring, genes placed by orthology)
- Sulfate/Thiosulfate is linked to the complex of cysA + cysW + cysT (relation type not given).
- Orthophosphate is linked to the complex of pstB + pstA + pstC + pstS (relation type not given).
- L-Glutamine is linked to the complex of MSAR_26210 [glnQ] + MSAR_26220 [glnH] (relation type not given).
- Lipopolysaccharide is linked to the complex of MSAR_13400 [wzt] + MSAR_13420 [wzm] (relation type not given).
- Spermidine/Putrescine is linked to the complex of potA/MSAR_26400 [potA] + MSAR_26430 [potB]/MSAR_41650 [potB] + MSAR_26440 [potC]/MSAR_41660 [potC] + MSAR_26420 [potD]/MSAR_41640 [potD] (relation type not given).
- Fe3+ is linked to the complex of fbpC + sfuB + sfuA (relation type not given).
- Molybdate is linked to the complex of modC + modB + modA (relation type not given).
- L-Cystine is linked to MSAR_12810 [tcyC] (relation type not given).
- L-Glutamate is linked to the complex of MSAR_33240 [gluA] + MSAR_33210 [gluD] + MSAR_33220 [gluC] + MSAR_33230 [gluB] (relation type not given).
- Maltose/Maltodextrin is linked to sugC/MSAR_45350 [msmX] (relation type not given).
- Betaine/Choline/L-Proline is linked to the complex of MSAR_12980 [opuA] + MSAR_12960 [opuBD]/MSAR_12970 [opuBD] + proX (relation type not given).
- Galactose oligosaccharide/Cyclomaltodextrin/Maltodextrin is linked to sugC/MSAR_45350 [msmX] (relation type not given).
- L-Valine/L-Leucine/L-Isoleucine is linked to the complex of MSAR_42800 [livF] + MSAR_42810 [livG] + MSAR_42820 [livM] + MSAR_42830 [livH] + MSAR_42840 [livK] (relation type not given).
- Melibiose/Raffinose/Isomaltotriose is linked to sugC/MSAR_45350 [msmX] (relation type not given).
- Mannitol/D-Sorbitol is linked to sugC/MSAR_45350 [msmX] (relation type not given).
- Sucrose/Maltose/alpha,alpha-Trehalose is linked to sugC/MSAR_45350 [msmX] (relation type not given).
- alpha,alpha-Trehalose/Maltose is linked to the complex of MSAR_28400 [thuG] + MSAR_28390 [thuF] + MSAR_28380 [thuE] (relation type not given).
- Glutathione is linked to the complex of MSAR_28990 [gsiA] + MSAR_29000 [gsiD] + MSAR_29010 [gsiC] + MSAR_28980 [gsiB] (relation type not given).
- Cellobiose is linked to sugC/MSAR_45350 [msmX] (relation type not given).
- alpha-1,5-L-Arabinobiose/alpha-1,5-L-Arabinotriose/alpha-1,5-L-Arabinotetraose is linked to sugC/MSAR_45350 [msmX] (relation type not given).
- Chitobiose is linked to sugC/MSAR_45350 [msmX] (relation type not given).
- Phospholipid is linked to the complex of mkl + yrbE1A group (yrbE1A, MSAR_02710 [mlaE], MSAR_02720 [mlaE], MSAR_17840 [mlaE], MSAR_24180 [mlaE], MSAR_24190 [mlaE], MSAR_31050 [mlaE], MSAR_31060 [mlaE], MSAR_41580 [mlaE], MSAR_41590 [mlaE]) + mce2A_1 group (mce2A_1, mce2A_2, mce1F, MSAR_02730 [mlaD], MSAR_02740 [mlaD], MSAR_02750 [mlaD], MSAR_02760 [mlaD], MSAR_02770 [mlaD], MSAR_02780 [mlaD], MSAR_09000 [mlaD], MSAR_17860 [mlaD], MSAR_17870 [mlaD], MSAR_17880 [mlaD], MSAR_17890 [mlaD], MSAR_24120 [mlaD], MSAR_24130 [mlaD], MSAR_24140 [mlaD], MSAR_24150 [mlaD], MSAR_24160 [mlaD], MSAR_24170 [mlaD], MSAR_31070 [mlaD], MSAR_31080 [mlaD], MSAR_31090 [mlaD], MSAR_31100 [mlaD], MSAR_31110 [mlaD], MSAR_31120 [mlaD], MSAR_41520 [mlaD], MSAR_41530 [mlaD], MSAR_41540 [mlaD], MSAR_41550 [mlaD], MSAR_41560 [mlaD], MSAR_41570 [mlaD]) (relation type not given).
- D-Glucose/D-Mannose is linked to sugC/MSAR_45350 [msmX] (relation type not given).
- Cobalt ion is linked to the complex of cbiQ + cbiM + MSAR_32220 [cbiO] + MSAR_32200 [cbiN] (relation type not given).
- Nickel is linked to the complex of cbiQ + cbiM + MSAR_32220 [cbiO] (relation type not given).
- Biotin is linked to MSAR_34470 [ecfT] (relation type not given).

Genes
- MSAR_46060: sulfate ABC transporter substrate-binding protein [K23163]
- cysT (MSAR_46050): sulfate ABC transporter permease subunit CysT [K02046]
- cysW (MSAR_46040): sulfate ABC transporter permease subunit CysW [K02047]
- cysA (MSAR_46030): sulfate/thiosulfate import ATP-binding protein CysA [K02045; EC 7.3.2.3]
- modA (MSAR_40140): molybdate-binding protein [K02020]
- modB (MSAR_39210): molybdenum transport system permease protein ModB [K02018]
- modC (MSAR_39220): molybdenum ABC transporter ATP-binding protein [K02017; EC 7.3.2.5]
- sfuA (MSAR_30500): iron ABC transporter substrate-binding protein [K02012]
- sfuB (MSAR_30510): iron ABC transporter permease [K02011]
- fbpC (MSAR_30520): Fe(3+) ions import ATP-binding protein FbpC [K02010; EC 7.2.2.7]
- MSAR_26420: ABC transporter substrate-binding protein [K11069]
- MSAR_41640: twin-arginine translocation pathway signal protein [K11069]
- MSAR_26440: polyamine ABC transporter permease [K11070]
- MSAR_41660: ABC transporter permease [K11070]
- MSAR_26430: polyamine ABC transporter permease [K11071]
- MSAR_41650: ABC transporter permease [K11071]
- MSAR_26400: polyamine-transporting ATPase [K11072; EC 7.6.2.11]
- potA (MSAR_41630): spermidine/putrescine import ATP-binding protein PotA [K11072; EC 7.6.2.11]
- proX (MSAR_12990): glycine/betaine ABC transporter substrate-binding protein [K05845]
- MSAR_12960: ABC transporter permease [K05846]
- MSAR_12970: ABC transporter permease [K05846]
- MSAR_12980: proline/glycine betaine ABC transporter ATP-binding protein [K05847; EC 7.6.2.9]
- sugC (MSAR_28410): trehalose import ATP-binding protein SugC [K10112; EC 7.5.2.-]
- MSAR_45350: sugar ABC transporter ATP-binding protein [K10112; EC 7.5.2.-]
- MSAR_28380: ABC transporter substrate-binding protein [K10236]
- MSAR_28390: ABC transporter permease [K10237]
- MSAR_28400: ABC transporter permease [K10238]
- MSAR_02730: putative Mce family protein [K02067]
- MSAR_02740: putative Mce family protein [K02067]
- MSAR_02750: putative Mce family protein [K02067]
- MSAR_02760: putative Mce family protein [K02067]
- MSAR_02770: putative Mce family protein [K02067]
- MSAR_02780: putative Mce family protein [K02067]
- MSAR_09000: hypothetical protein [K02067]
- mce2A_1 (MSAR_16960): Mce family protein Mce2A [K02067]
- mce2A_2 (MSAR_17850): Mce family protein Mce2A [K02067]
- MSAR_17860: mammalian cell entry protein [K02067]
- MSAR_17870: mammalian cell entry protein [K02067]
- MSAR_17880: mammalian cell entry protein [K02067]
- MSAR_17890: mammalian cell entry protein [K02067]
- mce1F (MSAR_17900): mammalian cell entry protein [K02067]
- MSAR_24120: mammalian cell entry protein [K02067]
- MSAR_24130: mammalian cell entry protein [K02067]
- MSAR_24140: putative MCE family protein [K02067]
- MSAR_24150: mammalian cell entry protein [K02067]
- MSAR_24160: mammalian cell entry protein [K02067]
- MSAR_24170: mammalian cell entry protein [K02067]
- MSAR_31070: virulence factor [K02067]
- MSAR_31080: mammalian cell entry protein [K02067]
- MSAR_31090: mammalian cell entry protein [K02067]
- MSAR_31100: mammalian cell entry protein [K02067]
- MSAR_31110: virulence factor Mce [K02067]
- MSAR_31120: mammalian cell entry protein [K02067]
- MSAR_41520: virulence factor Mce [K02067]
- MSAR_41530: mammalian cell entry protein [K02067]
- MSAR_41540: mammalian cell entry protein [K02067]
- MSAR_41550: mammalian cell entry protein [K02067]
- MSAR_41560: mammalian cell entry protein [K02067]
- MSAR_41570: virulence factor Mce family protein [K02067]
- MSAR_02710: putative YrbE family protein [K02066]
- MSAR_02720: putative YrbE family protein [K02066]
- yrbE1A (MSAR_17830): membrane protein [K02066]
- MSAR_17840: ABC transporter permease [K02066]
- MSAR_24180: ABC transporter permease [K02066]
- MSAR_24190: ABC transporter [K02066]
- MSAR_31050: ABC transporter permease [K02066]
- MSAR_31060: ABC transporter permease [K02066]
- MSAR_41580: ABC transporter permease [K02066]
- MSAR_41590: ABC transporter permease [K02066]
- mkl (MSAR_25230): putative ribonucleotide transport ATP-binding protein mkl [K02065]
- pstS (MSAR_09450): phosphate-binding protein PstS [K02040]
- pstC (MSAR_09440): phosphate transport system permease protein [K02037]
- pstA (MSAR_09430): phosphate transport system permease protein PstA [K02038]
- pstB (MSAR_09420): phosphate import ATP-binding protein PstB [K02036; EC 7.3.2.1]
- MSAR_26220: glutamine ABC transporter permease [K10036, K10037]
- MSAR_26210: glutamine ABC transporter ATP-binding protein [K10038; EC 7.4.2.1]
- MSAR_33230: glutamate-binding protein [K10005]
- MSAR_33220: glutamate ABC transporter permease [K10006]
- MSAR_33210: glutamate ABC transporter permease [K10007]
- MSAR_33240: arginine ABC transporter ATP-binding protein [K10008; EC 7.4.2.1]
- MSAR_12810: hypothetical protein [K10010; EC 7.4.2.1]
- MSAR_42840: branched chain amino acid ABC transporter substrate-binding protein [K01999]
- MSAR_42830: branched-chain amino acid ABC transporter permease [K01997]
- MSAR_42820: branched-chain amino acid ABC transporter permease [K01998]
- MSAR_42810: ABC transporter ATP-binding protein [K01995]
- MSAR_42800: ABC transporter ATP-binding protein [K01996]
- MSAR_28980: hypothetical protein [K13889]
- MSAR_29010: peptide ABC transporter permease [K13890]
- MSAR_29000: putative peptide transport permease protein [K13891]
- MSAR_28990: putative ABC transporter ATP-binding protein [K13892]
- MSAR_32200: membrane protein [K02009]
- cbiM (MSAR_32190): cobalamin biosynthesis protein CbiM [K02007]
- cbiQ (MSAR_32210): cobalt ECF transporter T component CbiQ [K02008]
- MSAR_32220: cobalt ABC transporter ATP-binding protein [K02006]
- MSAR_34470: hypothetical protein [K16785]
- MSAR_13420: sugar ABC transporter permease [K09690]
- MSAR_13400: ABC transporter ATP-binding protein [K09691; EC 7.5.2.14]
- ftsX (MSAR_02130): cell division protein FtsX [K09811]
- ftsE (MSAR_02140): cell division ATP-binding protein FtsE [K09812]
- MSAR_12750: hypothetical ABC transporter ATP-binding protein [K14698; EC 7.-.-.-]
- MSAR_12760: hypothetical ABC transporter ATP-binding protein [K14699; EC 7.-.-.-]
- MSAR_28890: putative ABC transporter ATP-binding protein [K18887]
- cydC (MSAR_43140): thiol reductant ABC exporter subunit CydC [K16012]
- cydD (MSAR_43130): thiol reductant ABC exporter subunit CydD [K16013]
- MSAR_38830: ABC transporter permease [K02471]

Compounds on the reference map, across all species
Orthophosphate; L-Glutamate; D-Glucose; Heme; Manganese; Glycine; Zinc cation; L-Alanine; L-Lysine; L-Aspartate; Glutathione; Sulfate; L-Arginine; L-Glutamine; L-Serine; Copper; L-Ornithine; L-Phenylalanine; Urea; Nitrite; Sucrose; sn-Glycerol 3-phosphate; D-Fructose; Oligopeptide; Dipeptide; Choline; Glycerol; Biotin; D-Ribose; L-Leucine; Putrescine; L-Histidine; myo-Inositol; N-Acetyl-D-glucosamine; L-Proline; L-Amino acid; D-Mannose; Cobalt ion; D-Xylose; L-Valine; Cellobiose; L-Threonine; Maltose; Adenosine; Lactose; Nitrate; Taurine; Riboflavin; L-Arabinose; HCO3-; Nickel; Inosine; Uridine; Spermidine; Thiosulfate; Deoxyguanosine; D-Galacturonate; Lipopolysaccharide; Thiamine; Xylitol; Guanosine; Mannitol; L-Isoleucine; 5-Aminolevulinate; Pectate; Cytidine; Carnitine; L-Cystine; Raffinose; Erythritol; Deoxyuridine; Deoxyadenosine; Betaine; D-Sorbitol; D-Methionine; Phospholipid; Deoxycytidine; Choline sulfate; Cyclomaltodextrin; alpha,alpha-Trehalose; Orthophosphoric monoester; Hydroxyproline; Inositol 1-phosphate; 4-Trimethylammoniobutanoate; 4-Amino-5-hydroxymethyl-2-methylpyrimidine; Sodium cation; Cyanate; D-Allose; Phthalate; Xylobiose; Bacitracin; Chitobiose; Nopaline; D-Rhamnose; Xanthosine; Lipoprotein; Maltotriose; Maltodextrin; Oleandomycin; Isomaltotriose; Digalacturonate; 2-Aminoethylphosphonate; Galactose oligosaccharide; Methyl beta-D-galactoside; (E)-4-(Trimethylammonio)but-2-enoate; Octopine; Ciprofloxacin; Melibiose; Deoxyinosine; Vitamin B12; Fe(III)hydroxamate; Fe(III)dicitrate; Fe-enterobactin; Molybdate; Norfloxacin; Capsular polysaccharide; Lipo-oligosaccharide; Teichoic acid; Hemine; Sparfloxacin; Moxifloxacin; Polymyxin B; Colistin sulfate; Fe2+; Fe3+; Alkanesulfonate; Coelichelin; AI-2; Mannopine; Nickel(2+); N-Formyl-4-amino-5-aminomethyl-2-methylpyrimidine; alpha-1,5-L-Arabinobiose; alpha-1,5-L-Arabinotriose; alpha-1,5-L-Arabinotetraose; Aldotetraouronic acid; Tungstate; D-Galactofuranose; S-Methyl-L-cysteine; Maltotetraose
